Organism: Subdoligranulum variabile DSM 15176. Proteins placed by automatic annotation (unreviewed entries).

Member: phosphopentomutase (EC 5.4.2.7). Genes: deoB (SUBVAR_05450, D1PM91)
  alpha-D-ribose 1-phosphate = D-ribose 5-phosphate [RHEA:18793]
  2-deoxy-alpha-D-ribose 1-phosphate = 2-deoxy-D-ribose 5-phosphate [RHEA:27658]

Pathway: 5-phospho-alpha-D-ribose 1-diphosphate biosynthesis (metabolic intermediate biosynthesis) in Subdoligranulum variabile DSM 15176.
